MapMan bin: DNA damage response > base excision repair (BER) > oxoguanine DNA glycosylase (OGG1)
Species: Carica papaya
Database: MapMan bin assignment (PLAZA 5.0)
Identifier: 14.5.2
Parent bin: DNA damage response > base excision repair (BER)

Genes assigned to this bin (1):
- Cpa.g.sc64.123
